Visual phototransduction

Organism: Drosophila melanogaster
Source: Reactome R-DME-2187338; GO: phototransduction, visible light (GO:0007603)

Inferred computationally, by protein orthology, from the curated human pathway; names of forms and residue numbers follow that pathway's proteins.

References, PMID: 20188572, 22074927, 16688755, 16011460, 21350678, 11340090, 22074928, 21111842, 8382952, 22658984, 15384919, 20430952

Parent pathway: Sensory Perception
Contains the pathways:
- Retinoid metabolism and transport (followed by: The canonical retinoid cycle in rods (twilight vision))
- The canonical retinoid cycle in rods (twilight vision)
- The retinoid cycle in cones (daylight vision)
- The phototransduction cascade

Members (sub-pathways included) (40): A0A4D6K026, A0A4P7VAE4, Akr1B, CG10657, CG10947, CG13833, CG15629, CG17121, CG1941, CG1946, CG2065, CG2070, CG2767, CG30491, CG30495, CG31960, CG3842, CG6083, CG7365, CG7646, CG8888, CG9265, CngA, CngB, Cralbp, Cyp4c3, Dgat2, Ldsdh1, Nca, Rdh1, TpnC25D, TpnC4, TpnC41C, TpnC47D, TpnC73F, azot, ck, fabp, firl, ninaB